# Human T-cell leukemia virus 1 infection - Mirounga angustirostris (Northern elephant seal)
KEGG pathway mano05166
Organism: Mirounga angustirostris (Northern elephant seal) (Eukaryotes > Animals > Mammals > Carnivora)
Genes are placed on KEGG's reference pathway by orthology. The organism may not use every step.
Only part of this genome's gene assignments is listed here.
Class: Human Diseases > Infectious disease: viral

Interactions and regulation (reference wiring, genes placed by orthology):
- Key: -> activation, -| inhibition, => induced expression, =| repressed expression, --- binding, -+- dissociation, ..> indirect effect, -/- lost interaction, ... state change.
- MYC => CCND2
- ITGAL/ITGB2 --- ICAM1
- ICAM1 -> HRAS/KRAS/NRAS
- HRAS/KRAS/NRAS -> MAP2K1/MAP2K2
- MAP2K1/MAP2K2 -> MAPK3/MAPK1
- ICAM1 --- ITGAL/ITGB2
- CALR -> Calcium cation (indirect effect)
- Calcium cation -> PPP3CB group (PPP3CB, PPP3CC, PPP3CA, PPP3R2, PPP3R1)
- PPP3CB group -> NFATC1 group (NFATC1, NFATC2, NFATC3, NFATC4) (dephosphorylation)
- NFATC1 group => IL2
- IL2RB -> JAK1/JAK3
- JAK1/JAK3 -> STAT5B/123854720 [STAT5A] (phosphorylation)
- STAT5B/123854720 [STAT5A] => IL2
- FDPS/123848200 [FDPS] -> HRAS/KRAS/NRAS (indirect effect)
- 123849685 [CDKN2B] -| the complex of CDK4 + CCND1/CCND2/CCND3
- the complex of CDK4 + CCND1/CCND2/CCND3 phosphorylates RB1
- RB1 -+- E2F1/E2F2
- BUB1B -| JUN
- ANAPC1 group (ANAPC1, ANAPC2, CDC27, ANAPC5, CDC16, ANAPC7, CDC23, ANAPC10, ANAPC11, CDC26, ANAPC13, ANAPC15, ANAPC16, 123849917 [APC12], 123862902 [APC13]) -| PTTG1/123835626 [PTTG]; CCNB2 (ubiquitination)
- PTTG1/123835626 [PTTG] -| ESPL1
- ATM/ATR -> CHEK1 (phosphorylation)
- CHEK1 -> TP53 (phosphorylation)
- TP53 => CDKN1A
- CDKN1A -| the complex of CCNA1 group (CCNA1, CCNA2, CCNE1, CCNE2, 123848879 [CCNA]) + CDK2
- the complex of CCNA1 group + CDK2 phosphorylates RB1
- 123849362 [CDKN2A] -| the complex of CDK4 + CCND1/CCND2/CCND3
- TNF -> TNFRSF1A
- TNFRSF1A -> MAP3K3 (indirect effect)
- MAP3K3 -> the complex of IKBKB + IKBKG + CHUK (phosphorylation)
- the complex of IKBKB + IKBKG + CHUK phosphorylates NFKBIA
- NFKBIA -+- NFKB1/RELA
- NFKB1/RELA => IL2; IL2RA; IL15; IL15RA; IL6; CSF2; BCL2L1; XIAP
- IL1R1/IL1R2 -> MAP3K3 (indirect effect)
- PIK3R2 group (PIK3R2, PIK3R1, PIK3R3, PIK3CD, PIK3CA, PIK3CB) -> Phosphatidylinositol-3,4,5-trisphosphate
- Phosphatidylinositol-3,4,5-trisphosphate -> AKT3/AKT2/AKT1
- AKT3/AKT2/AKT1 -> JUN; the complex of IKBKB + IKBKG + CHUK (indirect effect)
- DLG1 -> PTEN
- PTEN -| Phosphatidylinositol-3,4,5-trisphosphate
- MAP2K4 -> MAPK8/MAPK10/MAPK9 (phosphorylation)
- MAPK8/MAPK10/MAPK9 -> JUN (phosphorylation)
- 123856581 [CD3D]/123857766 [CD3G] -> MAP3K3 (indirect effect)
- LTBR -> MAP3K14 (indirect effect)
- MAP3K14 -> CHUK (phosphorylation)
- CHUK -> NFKB2
- NFKB2 => IL2; IL2RA; IL15; IL15RA; IL6; CSF2; BCL2L1; XIAP
- CD40 -> MAP3K14 (indirect effect)
- TNFRSF13C -> MAP3K14 (indirect effect)
- IKBKG -> CHUK
- TGFB1/TGFB2/TGFB3 -> TGFBR1/TGFBR2
- TGFBR1/TGFBR2 -> SMAD2/SMAD3 (phosphorylation)
- ADCY1 group (ADCY1, ADCY2, ADCY3, ADCY4, ADCY5, ADCY6, ADCY7, ADCY8, ADCY9) -> 3',5'-Cyclic AMP
- 3',5'-Cyclic AMP -> PRKACA/PRKACB
- PRKACA/PRKACB -> CREB1 group (CREB1, CREB3L2, CREB3L3, CREB3L4, CREB3, CREB3L1, ATF4, CREB5, ATF6B) (phosphorylation)
- CREB1 group => CCND1
- ELK4 group (ELK4, ELK1, SPI1, ETS1, ETS2) => FOS; FOSL1
- TCF3 => POLB; BAX
- MYC => TERT

Genes:
- FDPS (123845775): farnesyl diphosphate synthase [K00787; EC 2.5.1.1, 2.5.1.10]
- 123848200: farnesyl diphosphate synthase [K00787; EC 2.5.1.1, 2.5.1.10]
- PIK3CD (123860097): phosphatidylinositol-4,5-bisphosphate 3-kinase catalytic subunit alpha/beta/delta [K00922; EC 2.7.1.153]
- PIK3CA (123863609): phosphatidylinositol-4,5-bisphosphate 3-kinase catalytic subunit alpha/beta/delta [K00922; EC 2.7.1.153]
- PIK3CB (123863778): phosphatidylinositol-4,5-bisphosphate 3-kinase catalytic subunit alpha/beta/delta [K00922; EC 2.7.1.153]
- PTEN (123846370): phosphatidylinositol-3,4,5-trisphosphate 3-phosphatase and dual-specificity protein phosphatase PTEN [K01110; EC 3.1.3.16, 3.1.3.48, 3.1.3.67]
- CDK4 (123843583): cyclin-dependent kinase 4 [K02089; EC 2.7.11.22]
- BAX (123855844): apoptosis regulator BAX [K02159]
- BUB3 (123846932): cell cycle arrest protein BUB3 [K02180]
- CDK2 (123843652): cyclin-dependent kinase 2 [K02206; EC 2.7.11.22]
- CHEK1 (123857684): serine/threonine-protein kinase CHEK1 [K02216; EC 2.7.11.1]
- POLB (123847981): DNA polymerase beta [K02330; EC 2.7.7.7, 4.2.99.-]
- ESPL1 (123843712): separase [K02365; EC 3.4.22.49]
- NFKB1 (123848357): nuclear factor NF-kappa-B p105 subunit [K02580]
- PIK3R2 (123833933): phosphoinositide-3-kinase regulatory subunit alpha/beta/delta [K02649]
- PIK3R1 (123858722): phosphoinositide-3-kinase regulatory subunit alpha/beta/delta [K02649]
- PIK3R3 (123859654): phosphoinositide-3-kinase regulatory subunit alpha/beta/delta [K02649]
- ETS1 (123857664): C-ets-1 [K02678]
- HRAS (123856809): GTPase HRas [K02833]
- TBPL1 (123836632): transcription initiation factor TFIID TATA-box-binding protein [K03120]
- TBP (123836849): transcription initiation factor TFIID TATA-box-binding protein [K03120]
- TBPL2 (123862440): transcription initiation factor TFIID TATA-box-binding protein [K03120]
- TNF (123836918): tumor necrosis factor superfamily, member 2 [K03156]
- TNFRSF1A (123844043): tumor necrosis factor receptor superfamily member 1A [K03158]
- LTBR (123844037): lymphotoxin beta receptor TNFR superfamily member 3 [K03159]
- CD40 (123851850): tumor necrosis factor receptor superfamily member 5 [K03160]
- ANAPC1 (123851049): anaphase-promoting complex subunit 1 [K03348]
- ANAPC2 (123850175): anaphase-promoting complex subunit 2 [K03349]
- CDC27 (123853896): anaphase-promoting complex subunit 3 [K03350]
- ANAPC5 (123853102): anaphase-promoting complex subunit 5 [K03352]
- CDC16 (123839929): anaphase-promoting complex subunit 6 [K03353]
- ANAPC7 (123853095): anaphase-promoting complex subunit 7 [K03354]
- CDC23 (123856876): anaphase-promoting complex subunit 8 [K03355]
- ANAPC10 (123848201): anaphase-promoting complex subunit 10 [K03357]
- ANAPC11 (123853659): anaphase-promoting complex subunit 11 [K03358]
- 123849917: anaphase-promoting complex subunit 12 [K03359]
- CDC26 (123849920): anaphase-promoting complex subunit 12 [K03359]
- CDC20 (123859711): cell division cycle 20, cofactor of APC complex [K03363]
- PRKACA (123834019): protein kinase A [K04345; EC 2.7.11.11]
- PRKACB (123859456): protein kinase A [K04345; EC 2.7.11.11]
- PPP3CB (123846548): serine/threonine-protein phosphatase 2B catalytic subunit [K04348; EC 3.1.3.16]
- PPP3CC (123848019): serine/threonine-protein phosphatase 2B catalytic subunit [K04348; EC 3.1.3.16]
- PPP3CA (123848360): serine/threonine-protein phosphatase 2B catalytic subunit [K04348; EC 3.1.3.16]
- MAP2K1 (123861074): mitogen-activated protein kinase kinase 1 [K04368; EC 2.7.12.2]
- MAP2K2 (123834235): mitogen-activated protein kinase kinase 2 [K04369; EC 2.7.12.2]
- MAPK3 (123844599): mitogen-activated protein kinase 1/3 [K04371; EC 2.7.11.24]
- MAPK1 (123852845): mitogen-activated protein kinase 1/3 [K04371; EC 2.7.11.24]
- ATF4 (123843233): cyclic AMP-dependent transcription factor ATF-4 [K04374]
- ELK1 (123846061): ETS domain-containing protein Elk-1 [K04375]
- ELK4 (123845976): ETS domain-containing protein Elk-4 [K04376]
- MYC (123858719): Myc proto-oncogene protein [K04377]
- FOS (123861800): proto-oncogene protein c-fos [K04379]
- IL1R1 (123851443): interleukin 1 receptor type I [K04386]
- IL1R2 (123851442): interleukin 1 receptor type II [K04387]
- TGFBR2 (123863886): TGF-beta receptor type-2 [K04388; EC 2.7.11.30]
- MAP3K3 (123853884): mitogen-activated protein kinase kinase kinase 3 [K04421; EC 2.7.11.25]
- MAP2K4 (123854509): mitogen-activated protein kinase kinase 4 [K04430; EC 2.7.12.2]
- MAPK8 (123846619): mitogen-activated protein kinase 8/9/10 (c-Jun N-terminal kinase) [K04440; EC 2.7.11.24]
- MAPK10 (123848431): mitogen-activated protein kinase 8/9/10 (c-Jun N-terminal kinase) [K04440; EC 2.7.11.24]
- MAPK9 (123855200): mitogen-activated protein kinase 8/9/10 (c-Jun N-terminal kinase) [K04440; EC 2.7.11.24]
- NFATC1 (123852484): nuclear factor of activated T-cells, cytoplasmic 1 [K04446]
- JUN (123859556): transcription factor AP-1 [K04448]
- TP53 (123854560): tumor protein p53 [K04451]
- AKT3 (123846295): RAC serine/threonine-protein kinase [K04456; EC 2.7.11.1]
- AKT2 (123855664): RAC serine/threonine-protein kinase [K04456; EC 2.7.11.1]
- AKT1 (123861962): RAC serine/threonine-protein kinase [K04456; EC 2.7.11.1]
- MAP3K14 (123853906): mitogen-activated protein kinase kinase kinase 14 [K04466; EC 2.7.11.25]
- CHUK (123846760): inhibitor of nuclear factor kappa-B kinase subunit alpha [K04467; EC 2.7.11.10]
- NFKB2 (123846799): nuclear factor of kappa light polypeptide gene enhancer in B-cells 2 [K04469]
- CREBBP (123840670): E1A/CREB-binding protein [K04498; EC 2.3.1.48]
- EP300 (123843217): E1A/CREB-binding protein [K04498; EC 2.3.1.48]
- SMAD2 (123852612): mothers against decapentaplegic homolog 2 [K04500]
- SMAD4 (123852589): mothers against decapentaplegic homolog 4 [K04501]
- FOSL1 (123856937): fos-like antigen 1 [K04502]
- CCND1 (123856862): G1/S-specific cyclin-D1 [K04503]
- BCL2L1 (123851657): Bcl-2-like 1 (apoptosis regulator Bcl-X) [K04570]
- TGFBR1 (123849829): TGF-beta receptor type-1 [K04674; EC 2.7.11.30]
- 123849685: cyclin-dependent kinase inhibitor 2B [K04685]
- XIAP (123849477): E3 ubiquitin-protein ligase XIAP [K04725; EC 2.3.2.27]
- ATM (123857848): serine-protein kinase ATM [K04728; EC 2.7.11.1]
- NFKBIA (123861526): NF-kappa-B inhibitor alpha [K04734]
- RELA (123856953): transcription factor p65 [K04735]
- IL2RA (123840559): interleukin 2 receptor alpha [K05068]
- IL2RB (123843286): interleukin 2 receptor beta [K05069]
- IL15RA (123844252): interleukin 15 receptor alpha [K05074]
- TNFRSF13C (123837683): tumor necrosis factor receptor superfamily member 13C [K05151]
- IL6 (123836050): interleukin 6 [K05405]
- CSF2 (123852408): granulocyte-macrophage colony-stimulating factor [K05427]
- IL2 (123847544): interleukin 2 [K05429]
- IL15 (123848214): interleukin 15 [K05433]
- ITGAL (123844634): integrin alpha L [K05718]
- 123838503: solute carrier family 25 (mitochondrial adenine nucleotide translocator), member 4/5/6/31 [K05863]
- SLC25A31 (123841183): solute carrier family 25 (mitochondrial adenine nucleotide translocator), member 4/5/6/31 [K05863]
- SLC25A4 (123841537): solute carrier family 25 (mitochondrial adenine nucleotide translocator), member 4/5/6/31 [K05863]
- SLC25A6 (123843973): solute carrier family 25 (mitochondrial adenine nucleotide translocator), member 4/5/6/31 [K05863]
- SLC25A5 (123849080): solute carrier family 25 (mitochondrial adenine nucleotide translocator), member 4/5/6/31 [K05863]
- CREB1 (123838912): cyclic AMP-responsive element-binding protein 1 [K05870]
- KAT2A (123853992): histone acetyltransferase [K06062; EC 2.3.1.48]
- KAT2B (123863857): histone acetyltransferase [K06062; EC 2.3.1.48]
- PPP3R2 (123849856): serine/threonine-protein phosphatase 2B regulatory subunit [K06268]
- PPP3R1 (123851224): serine/threonine-protein phosphatase 2B regulatory subunit [K06268]
- 123856581: T-cell surface glycoprotein CD3 delta chain [K06450]
- 123857766: T-cell surface glycoprotein CD3 gamma chain [K06452]
- 123844020: T-cell surface glycoprotein CD4 [K06454]
- ITGB2 (123863136): integrin beta 2 [K06464]
- ICAM1 (123863060): intercellular adhesion molecule 1 [K06490]
- RB1 (123839719): retinoblastoma-associated protein [K06618]
- 123849362: cyclin-dependent kinase inhibitor 2A [K06621]
- CDKN1A (123837689): cyclin-dependent kinase inhibitor 1A [K06625]
- CCNE1 (123855503): G1/S-specific cyclin-E1 [K06626]
- CCNE2 (123858881): G1/S-specific cyclin-E1 [K06626]
- CCNA1 (123839198): cyclin-A [K06627]
- CCNA2 (123848272): cyclin-A [K06627]
- 123848879: cyclin-A [K06627]
- 123835626: securin [K06635]
- PTTG1 (123862224): securin [K06635]
- BUB1B (123861348): mitotic checkpoint serine/threonine-protein kinase BUB1 beta [K06637; EC 2.7.11.1]
- ATR (123863755): serine/threonine-protein kinase ATR [K06640; EC 2.7.11.1]
- IKBKB (123847978): inhibitor of nuclear factor kappa-B kinase subunit beta [K07209; EC 2.7.11.10]
- IKBKG (123851030): inhibitor of nuclear factor kappa-B kinase subunit gamma [K07210]
- SLC2A1 (123859716): MFS transporter, SP family, solute carrier family 2 (facilitated glucose transporter), member 1 [K07299]
- KRAS (123840607): GTPase KRas [K07827]
- NRAS (123859231): GTPase NRas [K07828]
- ADCY1 (123835862): adenylate cyclase 1 [K08041; EC 4.6.1.1]
- ADCY2 (123834570): adenylate cyclase 2 [K08042; EC 4.6.1.1]
- ADCY3 (123850878): adenylate cyclase 3 [K08043; EC 4.6.1.1]
- ADCY4 (123861481): adenylate cyclase 4 [K08044; EC 4.6.1.1]
- ADCY5 (123863452): adenylate cyclase 5 [K08045; EC 4.6.1.1]
- ADCY6 (123843792): adenylate cyclase 6 [K08046; EC 4.6.1.1]
- ADCY7 (123840337): adenylate cyclase 7 [K08047; EC 4.6.1.1]
- ADCY8 (123860478): adenylate cyclase 8 [K08048; EC 4.6.1.1]
- ADCY9 (123840677): adenylate cyclase 9 [K08049; EC 4.6.1.1]
- B2M (123861260): beta-2-microglobulin [K08055]
- CALR (123834047): calreticulin [K08057]
- NFYB (123843357): nuclear transcription Y subunit beta [K08065]
- TRRAP (123844862): transformation/transcription domain-associated protein [K08874]
- CREB5 (123835448): cyclic AMP-responsive element-binding protein 5 [K09047]
- CREB3L2 (123835261): cyclic AMP-responsive element-binding protein 3 [K09048]
- CREB3L3 (123841578): cyclic AMP-responsive element-binding protein 3 [K09048]
- CREB3L4 (123845724): cyclic AMP-responsive element-binding protein 3 [K09048]
- CREB3 (123849771): cyclic AMP-responsive element-binding protein 3 [K09048]
- CREB3L1 (123857190): cyclic AMP-responsive element-binding protein 3 [K09048]
- ATF6B (123837591): cyclic AMP-dependent transcription factor ATF-6 beta [K09049]
- TCF3 (123863104): transcription factor E2-alpha [K09063]
- E2F2 (123859973): transcription factor E2F2 [K09389]
- SPI1 (123857167): transcription factor PU.1 [K09438]
- CCND2 (123844053): G1/S-specific cyclin-D2 [K10151]
- CCND3 (123837736): G1/S-specific cyclin-D3 [K10152]
- TERT (123834852): telomerase reverse transcriptase [K11126; EC 2.7.7.49]
- JAK1 (123859527): Janus kinase 1 [K11217; EC 2.7.10.2]
- JAK3 (123833942): Janus kinase 3 [K11218; EC 2.7.10.2]
- 123854720: signal transducer and activator of transcription 5A [K11223]
- STAT5B (123854721): signal transducer and activator of transcription 5B [K11224]
- KAT5 (123856950): histone acetyltransferase HTATIP [K11304; EC 2.3.1.48]
- DLG1 (123863495): disks large protein 1 [K12076]
- 123862902: anaphase-promoting complex subunit 13 [K12456]
- ANAPC13 (123863804): anaphase-promoting complex subunit 13 [K12456]
- TGFB1 (123855690): transforming growth factor beta-1 [K13375]
- TGFB2 (123845938): transforming growth factor beta-2 [K13376]
- TGFB3 (123861808): transforming growth factor beta-3 [K13377]
- XPO1 (123851266): exportin-1 [K14290]
- VDAC2 (123846572): voltage-dependent anion channel protein 2 [K15040]
- 123838555: voltage-dependent anion channel protein 3 [K15041]
- VDAC3 (123847984): voltage-dependent anion channel protein 3 [K15041]
- VAC14 (123855286): vacuole morphology and inheritance protein 14 [K15305]
- ZFP36 (123855651): tristetraprolin [K15308]
- CRTC2 (123845722): CREB-regulated transcription coactivator 2 [K16333]
- CRTC3 (123860863): CREB-regulated transcription coactivator 3 [K16334]
- NFATC2 (123852123): nuclear factor of activated T-cells, cytoplasmic 2 [K17332]
- NFATC3 (123855331): nuclear factor of activated T-cells, cytoplasmic 3 [K17333]
- NFATC4 (123861483): nuclear factor of activated T-cells, cytoplasmic 4 [K17334]
- E2F1 (123852098): transcription factor E2F1 [K17454]
- CCNB2 (123861151): G2/mitotic-specific cyclin-B2 [K21770]
- ETS2 (123863182): C-ets-2 [K21932]
- SMAD3 (123861066): mothers against decapentaplegic homolog 3 [K23605]
- ANAPC15 (123857467): anaphase-promoting complex subunit 15 [K25228]
- ANAPC16 (123846531): anaphase-promoting complex subunit 16 [K25229]
